A KEGG organism pathway
Organism: Exiguobacterium profundum (Prokaryotes > Bacteria > Bacilli > Exiguobacterium)
The steps and any description are KEGG's general ones. This genome's genes are matched to them by orthology.

## Reactions
* L-Leucine <=> 4-Methyl-2-oxopentanoate. L-Leucine + 2-Oxoglutarate <=> 4-Methyl-2-oxopentanoate + L-Glutamate (R01090, EC 2.6.1.42). Catalysed by branched-chain amino acid aminotransferase: OE059_12435.
* 4-Methyl-2-oxopentanoate + Thiamin diphosphate => 3-Methyl-1-hydroxybutyl-ThPP. 4-Methyl-2-oxopentanoate + Thiamin diphosphate <=> 3-Methyl-1-hydroxybutyl-ThPP + CO2 (R07601, EC 1.2.4.4). Catalysed by 2-oxoisovalerate dehydrogenase E1 component subunit alpha: OE059_06335; 2-oxoisovalerate dehydrogenase E1 component subunit beta: OE059_06340.
* 3-Methyl-1-hydroxybutyl-ThPP + Enzyme N6-(lipoyl)lysine <=> [Dihydrolipoyllysine-residue (2-methylpropanoyl)transferase] S-(3-methylbutanoyl)dihydrolipoyllysine + Thiamin diphosphate (R07602, EC 1.2.4.4). Catalysed by 2-oxoisovalerate dehydrogenase E1 component subunit alpha: OE059_06335; 2-oxoisovalerate dehydrogenase E1 component subunit beta: OE059_06340.
* [Dihydrolipoyllysine-residue (2-methylpropanoyl)transferase] S-(3-methylbutanoyl)dihydrolipoyllysine => 3-Methylbutanoyl-CoA + Enzyme N6-(dihydrolipoyl)lysine. 3-Methylbutanoyl-CoA + Enzyme N6-(dihydrolipoyl)lysine <=> CoA + [Dihydrolipoyllysine-residue (2-methylpropanoyl)transferase] S-(3-methylbutanoyl)dihydrolipoyllysine (R04097, EC 2.3.1.168). Catalysed by 2-oxoisovalerate dehydrogenase E2 component (dihydrolipoyl transacylase): OE059_06345.
* Enzyme N6-(dihydrolipoyl)lysine => Enzyme N6-(lipoyl)lysine. Enzyme N6-(dihydrolipoyl)lysine + NAD+ <=> Enzyme N6-(lipoyl)lysine + NADH + H+ (R07618, EC 1.8.1.4). Catalysed by dihydrolipoyl dehydrogenase: lpdA (OE059_06330), lpdA (OE059_09695).
* (S)-Methylmalonyl-CoA <=> (R)-Methylmalonyl-CoA. (R)-Methylmalonyl-CoA <=> (S)-Methylmalonyl-CoA (R02765, EC 5.1.99.1). Catalysed by methylmalonyl-CoA/ethylmalonyl-CoA epimerase: OE059_12230.
* L-Leucine <=> 4-Methyl-2-oxopentanoate. L-Leucine + H2O + NAD+ <=> 4-Methyl-2-oxopentanoate + Ammonia + NADH + H+ (R01088, EC 1.4.1.9). Catalysed by leucine dehydrogenase: OE059_06320.
* 3-Methyl-2-oxobutanoic acid + Thiamin diphosphate => 2-Methyl-1-hydroxypropyl-ThPP. 3-Methyl-2-oxobutanoic acid + Thiamin diphosphate <=> 2-Methyl-1-hydroxypropyl-ThPP + CO2 (R07599, EC 1.2.4.4). Catalysed by 2-oxoisovalerate dehydrogenase E1 component subunit alpha: OE059_06335; 2-oxoisovalerate dehydrogenase E1 component subunit beta: OE059_06340.
* 2-Methyl-1-hydroxypropyl-ThPP + Enzyme N6-(lipoyl)lysine <=> [Dihydrolipoyllysine-residue (2-methylpropanoyl)transferase] S-(2-methylpropanoyl)dihydrolipoyllysine + Thiamin diphosphate (R07600, EC 1.2.4.4). Catalysed by 2-oxoisovalerate dehydrogenase E1 component subunit alpha: OE059_06335; 2-oxoisovalerate dehydrogenase E1 component subunit beta: OE059_06340.
* (S)-3-Methyl-2-oxopentanoic acid + Thiamin diphosphate => 2-Methyl-1-hydroxybutyl-ThPP. (S)-3-Methyl-2-oxopentanoic acid + Thiamin diphosphate <=> 2-Methyl-1-hydroxybutyl-ThPP + CO2 (R07603, EC 1.2.4.4). Catalysed by 2-oxoisovalerate dehydrogenase E1 component subunit alpha: OE059_06335; 2-oxoisovalerate dehydrogenase E1 component subunit beta: OE059_06340.
* Enzyme N6-(lipoyl)lysine + 2-Methyl-1-hydroxybutyl-ThPP => [Dihydrolipoyllysine-residue (2-methylpropanoyl)transferase] S-(2-methylbutanoyl)dihydrolipoyllysine + Thiamin diphosphate. 2-Methyl-1-hydroxybutyl-ThPP + Enzyme N6-(lipoyl)lysine <=> [Dihydrolipoyllysine-residue (2-methylpropanoyl)transferase] S-(2-methylbutanoyl)dihydrolipoyllysine + Thiamin diphosphate (R07604, EC 1.2.4.4). Catalysed by 2-oxoisovalerate dehydrogenase E1 component subunit alpha: OE059_06335; 2-oxoisovalerate dehydrogenase E1 component subunit beta: OE059_06340.
* [Dihydrolipoyllysine-residue (2-methylpropanoyl)transferase] S-(2-methylbutanoyl)dihydrolipoyllysine => (S)-2-Methylbutanoyl-CoA + Enzyme N6-(dihydrolipoyl)lysine. (S)-2-Methylbutanoyl-CoA + Enzyme N6-(dihydrolipoyl)lysine <=> CoA + [Dihydrolipoyllysine-residue (2-methylpropanoyl)transferase] S-(2-methylbutanoyl)dihydrolipoyllysine (R03174, EC 2.3.1.168). Catalysed by 2-oxoisovalerate dehydrogenase E2 component (dihydrolipoyl transacylase): OE059_06345.
* 2-Methylacetoacetyl-CoA => Propanoyl-CoA + Acetyl-CoA. Propanoyl-CoA + Acetyl-CoA <=> CoA + 2-Methylacetoacetyl-CoA (R00927, EC 2.3.1.16). Catalysed by acetyl-CoA acyltransferase: OE059_04540.
* Acetyl-CoA <=> Acetoacetyl-CoA. 2 Acetyl-CoA <=> CoA + Acetoacetyl-CoA (R00238, EC 2.3.1.16). Catalysed by acetyl-CoA acyltransferase: OE059_04540.
* [Dihydrolipoyllysine-residue (2-methylpropanoyl)transferase] S-(2-methylpropanoyl)dihydrolipoyllysine => 2-Methylpropanoyl-CoA + Enzyme N6-(dihydrolipoyl)lysine. 2-Methylpropanoyl-CoA + Enzyme N6-(dihydrolipoyl)lysine <=> CoA + [Dihydrolipoyllysine-residue (2-methylpropanoyl)transferase] S-(2-methylpropanoyl)dihydrolipoyllysine (R02662, EC 2.3.1.168). Catalysed by 2-oxoisovalerate dehydrogenase E2 component (dihydrolipoyl transacylase): OE059_06345.
* (S)-Methylmalonate semialdehyde => Methylmalonate. (S)-Methylmalonate semialdehyde + NAD+ + H2O <=> Methylmalonate + NADH + H+ (R03869, EC 1.2.1.3). Catalysed by aldehyde dehydrogenase (NAD+): OE059_12015.
* L-Valine <=> 3-Methyl-2-oxobutanoic acid. L-Valine + 2-Oxoglutarate <=> 3-Methyl-2-oxobutanoic acid + L-Glutamate (R01214, EC 2.6.1.42). Catalysed by branched-chain amino acid aminotransferase: OE059_12435.
* L-Valine <=> 3-Methyl-2-oxobutanoic acid. L-Valine + H2O + NAD+ <=> 3-Methyl-2-oxobutanoic acid + Ammonia + NADH + H+ (R01434, EC 1.4.1.9). Catalysed by leucine dehydrogenase: OE059_06320.
* L-Isoleucine <=> (S)-3-Methyl-2-oxopentanoic acid. L-Isoleucine + 2-Oxoglutarate <=> (S)-3-Methyl-2-oxopentanoic acid + L-Glutamate (R02199, EC 2.6.1.42). Catalysed by branched-chain amino acid aminotransferase: OE059_12435.

## Other genes on the map
* OE059_06935: NAD(P)-dependent oxidoreductase

This pathway is Valine, leucine and isoleucine degradation - Exiguobacterium profundum.
KEGG pathway epf00280
Class: Metabolism > Amino acid metabolism
